Brucella abortus 49839

Carbohydrate-active enzymes of this genome, by CAZy family (locus or protein name [GenBank protein]).
Taxonomy ID: 235
Lineage: cellular organisms; Bacteria; Pseudomonadati; Pseudomonadota; Alphaproteobacteria; Hyphomicrobiales; Brucellaceae; Brucella/Ochrobactrum group; Brucella; Brucella melitensis group
Glycoside Hydrolases (GH) in 20 proteins; GlycosylTransferases (GT) in 25 proteins; Carbohydrate Esterases (CE) in 3 proteins; Carbohydrate-Binding Modules (CBM) in 1 proteins

GH3 (1): CK806_08150 [ASZ98311.1]
GH23 (3): CK806_05095 [ASZ97843.1]; CK806_09315 [ASZ98507.1]; CK806_04740 [ASZ97786.1]
GH25 (2): CK806_16200 [ASZ99776.1]; CK806_05075 [ASZ97839.1]
GH26 (1): CK806_15895 [ASZ99727.1]
GH73 (1): CK806_00185 [ASZ97069.1]
GH102 (1): CK806_02150 [ASZ97378.1]
GH103 (4): CK806_01440 [ASZ97259.1]; CK806_12070 [ASZ99142.1]; CK806_03370 [ASZ97578.1]; CK806_05070 [ASZ97838.1]
GH108 (2): CK806_07585 [ASZ98221.1]; CK806_08270 [ASZ98332.1]
GHnc (3): CK806_12065 [ASZ99141.1]; CK806_11425 [ASZ99039.1]; CK806_06250 [ASZ98020.1]
GT2 (5): CK806_12240 [ASZ99170.1]; CK806_10830 [ASZ98741.1]; CK806_07875 [ASZ98262.1]; CK806_12380 [ASZ99195.1]; CK806_15910 [ASZ99730.1]
GT4 (4): CK806_01145 [ASZ98795.1]; CK806_07595 [ASZ98223.1]; CK806_04790 [ASZ97794.1]; CK806_08630 (fragment) [ASZ98396.1]
GT19 (1): CK806_06505 [ASZ98058.1]
GT25 (2): CK806_04285 [ASZ97712.1]; CK806_10710 [ASZ98721.1]
GT25+GT121 (1): CK806_09440 [ASZ98956.1]
GT26 (1): CK806_12230 (fragment) [ASZ99168.1]
GT28 (1): CK806_05155 (MurG) [ASZ97852.1]
GT30 (1): CK806_13475 [ASZ99361.1]
GT32 (1): CK806_06680 (fragment) [ASZ98088.1]
GT51 (4): CK806_03605 [ASZ97609.1]; CK806_00915 [ASZ97179.1]; CK806_07970 [ASZ98279.1]; CK806_09595 [ASZ98552.1]
GT84+GH189+GH94 (1): CK806_00945 [ASZ97184.1]
GT119 (1): CK806_05150 (FtsW) [ASZ97851.1]
GTnc (1): CK806_07600 [ASZ98224.1]
CE4 (1): CK806_10585 [ASZ98702.1]
CE9 (1): CK806_14025 (NagA) [ASZ99450.1]
CE11 (1): CK806_05190 [ASZ97859.1]
CBM50 (1): CK806_08105 [ASZ98303.1]